# RNA biosynthesis > RNA polymerase II-dependent transcription > RNA polymerase-II assembly and nuclear import > nuclear import factor (GPN2/QQT1)

Organism: Sequoiadendron giganteum
Source: MapMan bin assignment (PLAZA 5.0)

Genes assigned to this bin (1):
- SEGI_20238

Identifier: 15.3.1.4
Parent bin: RNA biosynthesis > RNA polymerase II-dependent transcription > RNA polymerase-II assembly and nuclear import
